Organism: Photorhabdus luminescens. Proteins placed by automatic annotation (unreviewed entries).

Sub-pathway: ppGpp from GDP
Step 1 of 1: guanosine-3',5'-bis(diphosphate) 3'-diphosphatase (EC 3.1.7.2). Genes: SAMN02982990_01583 (A0A1G5QEL9)
  guanosine 3',5'-bis(diphosphate) + H2O = GDP + diphosphate + H(+) [RHEA:14253]

Sub-pathway: ppGpp from GTP
Step 2 of 2: guanosine-5'-triphosphate,3'-diphosphate diphosphatase (EC 3.6.1.40). Genes: gppA (SAMN02982990_03443, A0A1G5RA63)
  guanosine 3'-diphosphate 5'-triphosphate + H2O = guanosine 3',5'-bis(diphosphate) + phosphate + H(+) [RHEA:13073]

Pathway: ppGpp biosynthesis (purine metabolism) in Photorhabdus luminescens.
